# Integrin signaling - Panthera uncia (snow leopard)
KEGG pathway puc04518
Organism: Panthera uncia (snow leopard) (Eukaryotes > Animals > Mammals > Carnivora)
Genes are placed on KEGG's reference pathway by orthology. The organism may not use every step.

Interactions and regulation (reference wiring, genes placed by orthology)
* Key: -> activation, -| inhibition, => induced expression, =| repressed expression, --- binding, -+- dissociation, ..> indirect effect, -/- lost interaction, ... state change.
* LAMC3 group (LAMC3, LAMB4, LAMA1, LAMA2, LAMA3, LAMA5, LAMA4, LAMB1, LAMB2, LAMB3, LAMC1, LAMC2) -> the complex of ITGB1 + ITGA3
* VCAM1 -> the complex of ITGA9 + ITGB1
* FN1 -> the complex of ITGB1 + ITGA5
* FN1 -> the complex of ITGAV + ITGB1
* COL1A1 group (COL1A1, COL1A2, COL2A1, COL4A4, COL4A3, COL4A6, COL4A5, COL4A2, COL4A1, COL6A3, COL6A2, COL6A1, COL6A5, COL6A6, COL9A2, COL9A3, COL9A1, 125921328 [COL6A]) -> the complex of ITGB1 + ITGA1
* LAMC3 group -> the complex of ITGB1 + ITGA1
* COL1A1 group -> the complex of 125918095 [ITGA2]/125918098 [ITGA2] + ITGB1
* LAMC3 group -> the complex of 125918095 [ITGA2]/125918098 [ITGA2] + ITGB1
* CHAD -> the complex of 125918095 [ITGA2]/125918098 [ITGA2] + ITGB1
* RELN -> the complex of ITGB1 + ITGA3
* THBS3 group (THBS3, COMP, THBS4, THBS2, THBS1) -> the complex of ITGB1 + ITGA3
* LAMC3 group -> the complex of ITGB1 + ITGA6
* SPP1 -> the complex of ITGA9 + ITGB1
* TNR group (TNR, TNN, TNC, TNXB) -> the complex of ITGA9 + ITGB1
* VCAM1 -> the complex of ITGB1 + ITGA4
* ICAM4 -> the complex of ITGB1 + ITGA4
* MADCAM1 -> the complex of ITGB1 + ITGA4
* CDH1/125916271 [CDH1] -> the complex of ITGAE + ITGB7
* ICAM1 group (ICAM1, ICAM2, ICAM3, ICAM4) -> the complex of ITGAL + ITGB2
* 125916839 [C3] -> the complex of ITGAM + ITGB2
* ICAM1/ICAM4 -> the complex of ITGAM + ITGB2
* FGA/FGB/FGG -> the complex of ITGAM + ITGB2
* FN1 -> the complex of ITGA8 + ITGB1
* VTN -> the complex of ITGA8 + ITGB1
* TNR group -> the complex of ITGA8 + ITGB1
* FBN1 -> the complex of ITGB1 + ITGA5
* DSPP -> the complex of ITGB1 + ITGA5
* SPP1 -> the complex of ITGB1 + ITGA5
* THBS3 group -> the complex of ITGB1 + ITGA5
* SPP1 -> the complex of ITGAV + ITGB1
* VTN -> the complex of ITGAV + ITGB1
* VTN -> the complex of ITGAV + ITGB3
* FN1 -> the complex of ITGAV + ITGB3
* VWF -> the complex of ITGAV + ITGB3
* SPP1 -> the complex of ITGAV + ITGB3
* COL1A1 group -> the complex of ITGA10 + ITGB1
* COL1A1 group -> the complex of ITGA11 + ITGB1
* LAMC3 group -> the complex of ITGB1 + ITGA7
* LAMC3 group -> the complex of ITGA6 + ITGB4
* FN1 -> the complex of ITGA4 + ITGB7
* FN1 -> the complex of ITGB1 + ITGA4
* SPP1 -> the complex of ITGB1 + ITGA4
* THBS3 group -> the complex of ITGB1 + ITGA4
* MADCAM1 -> the complex of ITGA4 + ITGB7
* VCAM1 -> the complex of ITGA4 + ITGB7
* 125916839 [C3] -> the complex of 125917205 [ITGAX] + ITGB2
* ICAM1/ICAM4 -> the complex of 125917205 [ITGAX] + ITGB2
* FGA/FGB/FGG -> the complex of 125917205 [ITGAX] + ITGB2
* ICAM3 -> the complex of 125928126 [ITGAD]/125928619 [ITGAD] + ITGB2
* VCAM1 -> the complex of 125928126 [ITGAD]/125928619 [ITGAD] + ITGB2
* FGA/FGB/FGG -> the complex of 125928126 [ITGAD]/125928619 [ITGAD] + ITGB2
* the complex of NPNT + FREM1/FREM2 + FRAS1 -> the complex of ITGA8 + ITGB1
* FN1 -> the complex of ITGA2B + ITGB3
* VWF -> the complex of ITGA2B + ITGB3
* THBS3 group -> the complex of ITGA2B + ITGB3
* FGA/FGB/FGG -> the complex of ITGA2B + ITGB3
* THBS3 group -> the complex of ITGAV + ITGB3
* VTN -> the complex of ITGAV + ITGB5
* IBSP -> the complex of ITGAV + ITGB5
* SPP1 -> the complex of ITGAV + ITGB5
* DMP1 -> the complex of ITGAV + ITGB3
* FGA/FGB/FGG -> the complex of ITGAV + ITGB3
* TGFB1 -> the complex of ITGAV + ITGB5
* SPP1 -> the complex of ITGA4 + ITGB7
* FN1 -> the complex of 125928126 [ITGAD]/125928619 [ITGAD] + ITGB2
* VTN -> the complex of ITGA2B + ITGB3
* FN1 -> the complex of ITGB6 + ITGAV
* TNR group -> the complex of ITGB6 + ITGAV
* FN1 -> the complex of ITGB8 + ITGAV
* DSPP -> the complex of ITGB6 + ITGAV
* TGFB1 -> the complex of ITGB6 + ITGAV
* TGFB1 -> the complex of ITGB8 + ITGAV
* CHAD group (LAMC3, CHAD, COL1A1, COL1A2, COL2A1, COL4A4, COL4A3, COL4A6, COL4A5, COL4A2, COL4A1, COL6A3, COL6A2, COL6A1, COL6A5, COL6A6, COL9A2, COL9A3, COL9A1, THBS3, COMP, THBS4, THBS2, FREM1, FREM2, DMP1, DSPP, FBN1, FGA, FGB, FGG, LAMB4, FN1, NPNT, LAMA1, LAMA2, TNR, TNN, TNC, TNXB, IBSP, ICAM1, ICAM2, ICAM3, ICAM4, LAMA3, LAMA5, LAMA4, LAMB1, LAMB2, LAMB3, LAMC1, LAMC2, RELN, SPP1, TGFB1, THBS1, VCAM1, VTN, VWF, FRAS1, MADCAM1, CDH1, 125921328 [COL6A], 125916839 [C3], 125916271 [CDH1]) -> the complex of ITGB1 group (ITGB1, ITGB2, ITGB3, ITGB4, ITGB5, ITGB6, ITGB7, ITGB8) + ITGA11 group (ITGA11, ITGA6, ITGA1, ITGA2B, ITGA3, ITGA4, ITGA5, ITGA7, ITGA9, ITGAE, ITGAL, ITGAM, ITGAV, ITGA10, ITGA8, 125918095 [ITGA2], 125918098 [ITGA2], 125928126 [ITGAD], 125928619 [ITGAD], 125917205 [ITGAX])
* the complex of ITGB1 group + ITGA11 group -> FLNA/FLNB; TLN2/TLN1; VCL; PXN; ACTN1/ACTN4; FERMT1/FERMT3; the complex of PARVB/PARVG/PARVA + ILK; PTK2; SRC
* PXN -> ACTG1/ACTB
* VCL -> ACTG1/ACTB
* TLN2/TLN1 -> ACTG1/ACTB
* FLNA/FLNB -> ACTG1/ACTB
* the complex of PARVB/PARVG/PARVA + ILK -> ACTG1/ACTB; ARHGEF6
* ARHGEF6 -> RAC1/RAC2/RAC3; CDC42/125928145 [CDC42]
* CDC42/125928145 [CDC42] -> ACTG1/ACTB (indirect effect)
* RAC1/RAC2/RAC3 -> ACTG1/ACTB (indirect effect)
* ACTN1/ACTN4 -> ACTG1/ACTB
* SRC -> PIK3R3 group (PIK3R3, PIK3R2, PIK3R1, PIK3CD, PIK3CB, PIK3CA)
* PIK3R3 group -> AKT1/AKT2/AKT3 (indirect effect)
* AKT1/AKT2/AKT3 -> MTOR (phosphorylation)
* PTK2 -> PIK3R3 group
* ILK -| GSK3B (phosphorylation)
* ILK -> AKT1/AKT2/AKT3 (phosphorylation)
* GSK3B -| CTNNB1 (phosphorylation)
* CTNNB1 -> CCND1 group (CCND1, CCND3, 125917183 [CCND2], 125918030 [CCND2]) (indirect effect)
* EGF group (EGF, VEGFC, VEGFD, HGF, IGF1, PDGFA, PDGFB, PGF, PDGFD, PDGFC, VEGFA, VEGFB) -> EGFR group (EGFR, ERBB2, FLT1, FLT4, IGF1R, KDR, MET, PDGFRA, PDGFRB)
* EGFR group --- NCK2

Genes
* PIK3CD (125913143): LOW QUALITY PROTEIN: phosphatidylinositol 4,5-bisphosphate 3-kinase catalytic subunit delta isoform [K00922; EC 2.7.1.153]
* PIK3CB (125921289): phosphatidylinositol 4,5-bisphosphate 3-kinase catalytic subunit beta isoform isoform X1 [K00922; EC 2.7.1.153]
* PIK3CA (125921850): phosphatidylinositol 4,5-bisphosphate 3-kinase catalytic subunit alpha isoform [K00922; EC 2.7.1.153]
* CTNNB1 (125921400): catenin beta 1 [K02105]
* PIK3R3 (125913493): phosphatidylinositol 3-kinase regulatory subunit gamma isoform X1 [K02649]
* PIK3R2 (125929237): phosphatidylinositol 3-kinase regulatory subunit beta isoform X1 [K02649]
* PIK3R1 (125935698): phosphatidylinositol 3-kinase regulatory subunit alpha isoform X1 [K02649]
* GSK3B (125921776): glycogen synthase kinase-3 beta isoform X1 [K03083; EC 2.7.11.26]
* VWF (125918758): von Willebrand factor [K03900]
* FGA (125923787): fibrinogen alpha chain [K03903]
* FGB (125923773): fibrinogen beta chain [K03904]
* FGG (125923771): fibrinogen gamma chain [K03905]
* 125916839: complement C3-like [K03990]
* EGF (125923024): pro-epidermal growth factor isoform X1 [K04357]
* PDGFA (125928362): platelet-derived growth factor subunit A isoform X1 [K04359]
* EGFR (125929783): epidermal growth factor receptor [K04361; EC 2.7.10.1]
* PDGFRA (125923629): platelet-derived growth factor receptor alpha [K04363; EC 2.7.10.1]
* RAC1 (125928294): ras-related C3 botulinum toxin substrate 1 isoform X1 [K04392]
* CDC42 (125912993): cell division control protein 42 homolog isoform X1 [K04393]
* 125928145: cell division control protein 42 homolog [K04393]
* FLNA (125932084): filamin-A isoform X1 [K04437]
* AKT1 (125909102): RAC-alpha serine/threonine-protein kinase [K04456; EC 2.7.11.1]
* AKT2 (125915806): RAC-beta serine/threonine-protein kinase isoform X1 [K04456; EC 2.7.11.1]
* AKT3 (125925091): RAC-gamma serine/threonine-protein kinase isoform X1 [K04456; EC 2.7.11.1]
* CCND1 (125930010): G1/S-specific cyclin-D1 [K04503]
* THBS3 (125925699): LOW QUALITY PROTEIN: thrombospondin-3 [K04659]
* COMP (125929262): cartilage oligomeric matrix protein [K04659]
* THBS4 (125935778): thrombospondin-4 [K04659]
* THBS2 (125939067): thrombospondin-2 [K04659]
* ERBB2 (125926482): receptor tyrosine-protein kinase erbB-2 [K05083; EC 2.7.10.1]
* IGF1R (125910252): insulin-like growth factor 1 receptor [K05087; EC 2.7.10.1]
* PDGFRB (125934559): platelet-derived growth factor receptor beta isoform X1 [K05089; EC 2.7.10.1]
* FLT1 (125934080): vascular endothelial growth factor receptor 1 [K05096; EC 2.7.10.1]
* FLT4 (125934762): vascular endothelial growth factor receptor 3 isoform X1 [K05097; EC 2.7.10.1]
* KDR (125922733): vascular endothelial growth factor receptor 2 isoform X1 [K05098; EC 2.7.10.1]
* MET (125930874): hepatocyte growth factor receptor [K05099; EC 2.7.10.1]
* VEGFA (125938202): vascular endothelial growth factor A [K05448]
* VEGFC (125923470): vascular endothelial growth factor C [K05449]
* VEGFD (125931496): vascular endothelial growth factor D [K05449]
* PDGFD (125910662): platelet-derived growth factor D isoform X1 [K05450]
* PDGFC (125923778): platelet-derived growth factor C isoform X1 [K05450]
* IGF1 (125919488): insulin-like growth factor I isoform X1 [K05459]
* HGF (125929849): hepatocyte growth factor isoform X1 [K05460]
* LAMC1 (125925244): laminin, gamma 1 [K05635]
* LAMB1 (125929828): laminin, beta 1 [K05636]
* LAMA1 (125914808): laminin, alpha 1/2 [K05637]
* LAMA2 (125937984): laminin, alpha 1/2 [K05637]
* 125916271: LOW QUALITY PROTEIN: cadherin-1-like [K05689]
* CDH1 (125916643): cadherin-1 isoform X1 [K05689]
* ACTG1 (125926261): actin, cytoplasmic 2 [K05692]
* ACTB (125928308): actin, cytoplasmic 1 [K05692]
* ACTN1 (125909407): alpha-actinin-1 isoform X1 [K05699]
* ACTN4 (125915450): alpha-actinin-4 isoform X1 [K05699]
* VCL (125933295): vinculin isoform X1 [K05700]
* SRC (125936631): proto-oncogene tyrosine-protein kinase Src [K05704; EC 2.7.10.2]
* FN1 (125911221): fibronectin isoform X1 [K05717]
* ITGAL (125928080): integrin alpha-L isoform X1 [K05718]
* ITGB1 (125918681): integrin beta-1 isoform X1 [K05719]
* PTK2 (125924709): focal adhesion kinase 1 isoform X1 [K05725; EC 2.7.10.2]
* ARHGEF6 (125932009): rho guanine nucleotide exchange factor 6 isoform X1 [K05729]
* PXN (125914105): paxillin [K05760]
* COL1A1 (125926420): collagen type I alpha [K06236]
* COL1A2 (125929912): collagen type I alpha [K06236]
* COL4A4 (125911119): collagen alpha-4(IV) chain [K06237]
* COL4A3 (125911120): collagen alpha-3(IV) chain [K06237]
* COL4A6 (125931891): collagen alpha-6(IV) chain [K06237]
* COL4A5 (125931892): collagen alpha-5(IV) chain [K06237]
* COL4A2 (125933953): collagen alpha-2(IV) chain [K06237]
* COL4A1 (125934049): collagen alpha-1(IV) chain [K06237]
* COL6A3 (125911027): collagen alpha-3(VI) chain isoform X1 [K06238]
* COL6A2 (125920650): collagen alpha-2(VI) chain isoform X1 [K06238]
* COL6A1 (125920651): collagen alpha-1(VI) chain [K06238]
* COL6A5 (125921326): collagen alpha-5(VI) chain isoform X1 [K06238]
* 125921328: collagen alpha-4(VI) chain-like [K06238]
* COL6A6 (125922008): collagen alpha-6(VI) chain [K06238]
* LAMA3 (125914386): laminin, alpha 3/5 [K06240]
* LAMA5 (125936426): laminin, alpha 3/5 [K06240]
* LAMA4 (125937961): laminin, alpha 4 [K06241]
* LAMB2 (125929332): laminin, beta 2 [K06243]
* LAMB3 (125925325): laminin, beta 3 [K06244]
* LAMB4 (125929830): laminin, beta 4 [K06245]
* LAMC2 (125925243): laminin, gamma 2 [K06246]
* LAMC3 (125922657): laminin, gamma 3 [K06247]
* CHAD (125926414): chondroadherin [K06248]
* RELN (125929839): reelin [K06249; EC 3.4.21.-]
* SPP1 (125922915): secreted phosphoprotein 1 [K06250]
* VTN (125927483): vitronectin [K06251]
* TNR (125925177): tenascin [K06252]
* TNN (125926032): tenascin [K06252]
* TNC (125927211): tenascin [K06252]
* TNXB (125938413): tenascin [K06252]
* IBSP (125922914): integrin binding sialoprotein [K06253]
* TLN2 (125910063): talin-2 [K06271]
* TLN1 (125919391): talin-1 [K06271]
* ILK (125936751): LOW QUALITY PROTEIN: integrin-linked protein kinase [K06272; EC 2.7.11.1]
* PARVB (125919684): beta-parvin isoform X1 [K06275]
* PARVG (125919685): gamma-parvin [K06275]
* PARVA (125936003): alpha-parvin [K06275]
* ITGAM (125928124): integrin alpha-M isoform X1 [K06461]
* 125917205: integrin alpha-X-like [K06462]
* ITGB2 (125920659): integrin beta-2 [K06464]
* ITGA2B (125926633): integrin alpha-IIb [K06476]
* ITGA1 (125934599): integrin alpha-1 isoform X1 [K06480]
* 125918095: integrin alpha-2 [K06481]
* 125918098: integrin alpha-2 [K06481]
* ITGA3 (125926426): integrin alpha-3 [K06482]
* ITGA4 (125911511): integrin alpha-4 isoform X1 [K06483]
* ITGA5 (125919148): integrin alpha-5 [K06484]
* ITGA6 (125911548): integrin alpha-6 isoform X1 [K06485]
* ICAM3 (125930549): intercellular adhesion molecule 3 [K06486]
* ITGAV (125911491): integrin alpha-V [K06487]
* ICAM1 (125930551): intercellular adhesion molecule 1 isoform X1 [K06490]
* ITGB3 (125927330): integrin beta-3 [K06493]
* ICAM2 (125926682): intercellular adhesion molecule 2 [K06523]
* ITGAE (125926151): LOW QUALITY PROTEIN: integrin alpha-E [K06524]
* ITGB4 (125926357): integrin beta-4 isoform X1 [K06525]
* VCAM1 (125912343): vascular cell adhesion protein 1 isoform X1 [K06527]
* ICAM4 (125930606): intercellular adhesion molecule 4 [K06581]
* ITGA7 (125919183): integrin alpha-7 isoform X1 [K06583]
* ITGA8 (125918614): integrin alpha 8 [K06584]
* ITGA9 (125921436): integrin alpha 9 [K06585]
* ITGA10 (125912176): integrin alpha 10 [K06586]
* ITGA11 (125910096): integrin alpha 11 [K06587]
* ITGB5 (125921789): integrin beta-5 [K06588]
* ITGB6 (125911873): integrin beta-6 isoform X1 [K06589]
* ITGB7 (125919112): integrin beta-7 isoform X1 [K06590]
* ITGB8 (125929987): integrin beta-8 [K06591]
* 125928126: integrin alpha-D-like isoform X1 [K06594]
* 125928619: integrin alpha-D-like [K06594]
* MADCAM1 (125928766): mucosal vascular addressin cell adhesion molecule 1 [K06779]
* NPNT (125922990): nephronectin [K06824]
* FBN1 (125909979): fibrillin 1 [K06825]
* MTOR (125913121): serine/threonine-protein kinase mTOR [K07203; EC 2.7.11.1]
* RAC2 (125919577): Ras-related C3 botulinum toxin substrate 2 [K07860]
* RAC3 (125927618): Ras-related C3 botulinum toxin substrate 3 [K07861]
* COL9A2 (125913521): collagen type IX alpha [K08131]
* COL9A3 (125936349): collagen type IX alpha [K08131]
* COL9A1 (125938616): collagen type IX alpha [K08131]
* 125917183: G1/S-specific cyclin-D2 [K10151]
* 125918030: G1/S-specific cyclin-D2 [K10151]
* CCND3 (125938244): G1/S-specific cyclin-D3 [K10152]
* TGFB1 (125915432): transforming growth factor beta-1 proprotein isoform X1 [K13375]
* THBS1 (125909843): thrombospondin-1 [K16857]
* VEGFB (125931731): vascular endothelial growth factor B isoform X1 [K16858]
* PGF (125909344): placenta growth factor isoform X1 [K16859]
* FERMT1 (125936804): fermitin family homolog 1 [K17082]
* FERMT3 (125931634): fermitin family homolog 3 [K17084]
* PDGFB (125919624): platelet-derived growth factor subunit B isoform X1 [K17386]
* COL2A1 (125920221): collagen type II alpha [K19719]
* NCK2 (125936885): NCK adaptor protein 2 [K19862]
* DMP1 (125922912): dentin matrix acidic phosphoprotein 1 [K23328]
* FRAS1 (125923660): extracelluar matrix protein FRAS1 [K23379]
* FREM1 (125925874): FRAS1-related extracelluar matrix protein 1/2 [K23380]
* FREM2 (125934106): FRAS1-related extracelluar matrix protein 1/2 [K23380]
* DSPP (125922384): dentin sialophosphoprotein [K23573]
* FLNB (125929510): filamin-B isoform X1 [K27392]
